L-valine biosynthesis in Kineosphaera limosa NBRC 100340

Class: Amino-acid biosynthesis. Proteins placed by automatic annotation (unreviewed entries).

Sub-pathway: L-valine from pyruvate
Step 1 of 4: acetolactate synthase (EC 2.2.1.6). Genes: ilvB (KILIM_025_00600, K6VHP1), ilvN (KILIM_025_00610, K6XA70)
  2 pyruvate + H(+) = (2S)-2-acetolactate + CO2 [RHEA:25249]
Step 2 of 4: ketol-acid reductoisomerase (NADP(+)) (EC 1.1.1.86); ketol-acid reductoisomerase [NAD(P)(+)] (EC 1.1.1.383). Genes: ilvC (KILIM_025_00620, K6W954)
  (2R)-2,3-dihydroxy-3-methylbutanoate + NADP(+) = (2S)-2-acetolactate + NADPH + H(+) [RHEA:22068]
  (2R,3R)-2,3-dihydroxy-3-methylpentanoate + NADP(+) = (S)-2-ethyl-2-hydroxy-3-oxobutanoate + NADPH + H(+) [RHEA:13493]
Step 3 of 4: dihydroxy-acid dehydratase (EC 4.2.1.9). Genes: ilvD (KILIM_025_00590, K6WUF1)
  (2R,3R)-2,3-dihydroxy-3-methylpentanoate = (S)-3-methyl-2-oxopentanoate + H2O [RHEA:27694]
  (2R)-2,3-dihydroxy-3-methylbutanoate = 3-methyl-2-oxobutanoate + H2O [RHEA:24809]
Step 4 of 4: branched-chain-amino-acid transaminase (EC 2.6.1.42). Genes: ilvE (KILIM_076_00230, K6VN33)
  L-isoleucine + 2-oxoglutarate = (S)-3-methyl-2-oxopentanoate + L-glutamate [RHEA:24801]
  L-leucine + 2-oxoglutarate = 4-methyl-2-oxopentanoate + L-glutamate [RHEA:18321]
  L-valine + 2-oxoglutarate = 3-methyl-2-oxobutanoate + L-glutamate [RHEA:24813]
